A KEGG organism pathway
Organism: Arachidicoccus ginsenosidivorans (Prokaryotes > Bacteria > Bacteroidota > Arachidicoccus)
The steps and any description are KEGG's general ones. This genome's genes are matched to them by orthology.

Genes:
  FSB73_22130: hypothetical protein [K02851; EC 2.7.8.33, 2.7.8.35]
  FSB73_12620: undecaprenyl/decaprenyl-phosphate alpha-N-acetylglucosaminyl 1-phosphate transferase [K02851; EC 2.7.8.33, 2.7.8.35]
  FSB73_22100: serine acetyltransferase [K00640; EC 2.3.1.30]

This pathway is Exopolysaccharide biosynthesis - Arachidicoccus ginsenosidivorans.
KEGG pathway agi00543
Class: Metabolism > Glycan biosynthesis and metabolism

Extracellular polysaccharides or exopolysaccharides (EPS) are diverse macromolecules synthesized by microorganisms and secreted into the surrounding environment. Major parts of biofilms for bacterial communities are formed by exopolysaccharides, such as colonic acid, alginate, Psl polysaccharide, poly-N-acetyl-glucosamine and vibrio polysaccharide. Other examples of EPSs include amylovoran and stewartan in plant-pathogenic bacteria, as well as industrially used xanthan.
